Threonine and Lysine Metabolism in Moritella viscosa
Subsystem of EMBL GEMs Moritella viscosa, a genome-scale metabolic model of Moritella viscosa. It holds 14 reactions and 15 genes.
The model file names no subsystems; reactions are grouped by the subsystem or pathway that their identifiers have in BiGG, VMH, KEGG or MetaCyc, so a group may be only a fragment of its pathway.

- L-Aspartate + ATP ⇌ 4-Phospho-L-aspartate + ADP in the cytosol. Aspartate kinase (EC 2.7.2.4), encoded by BT797_RS00975 or WP_045109248.1 or BT797_RS13105.
- L-Aspartate 4-semialdehyde + NADP+ + Phosphate ⇌ 4-Phospho-L-aspartate + H+ + NADPH in the cytosol. Aspartate-semialdehyde dehydrogenase (EC 1.2.1.11), encoded by WP_045111110.1.
- L-Allo-threonine + NADP+ ⇌ L-2-Amino-3-oxobutanoate + H+ + NADPH in the cytosol. L-allo-threonine dehydrogenase (EC 1.1.1.381), encoded by WP_045112637.1.
- L-Homoserine + NADP+ ⇌ L-Aspartate 4-semialdehyde + H+ + NADPH in the cytosol. Homoserine dehydrogenase (NADPH) (EC 1.1.1.3), encoded by WP_045109248.1 or BT797_RS13105.
- L-Aspartate 4-semialdehyde + Pyruvate → 2,3-Dihydrodipicolinate + H+ + 2 H2O in the cytosol. Dihydrodipicolinate synthase, encoded by dapA or dapA.
- 2,3-Dihydrodipicolinate + H+ + NADPH → NADP+ + 2,3,4,5-Tetrahydrodipicolinate in the cytosol. Dihydrodipicolinate reductase (NADPH) (EC 1.3.1.26), encoded by dapB.
- H2O + Succinyl-CoA + 2,3,4,5-Tetrahydrodipicolinate → CoA + N-Succinyl-2-L-amino-6-oxoheptanedioate in the cytosol. Tetrahydrodipicolinate succinylase (EC 2.3.1.117), encoded by WP_045111827.1.
- 2-Oxoglutarate + N-Succinyl-LL-2,6-diaminoheptanedioate ⇌ L-Glutamate + N-Succinyl-2-L-amino-6-oxoheptanedioate in the cytosol. Succinyldiaminopimelate transaminase (EC 2.6.1.17), encoded by WP_045108768.1.
- ATP + L-Homoserine → ADP + H+ + O-Phospho-L-homoserine in the cytosol. Homoserine kinase (EC 2.7.1.39), no gene assigned.
- H2O + O-Phospho-L-homoserine → Phosphate + L-Threonine in the cytosol. Threonine synthase (EC 4.2.3.1), encoded by WP_045109249.1.
- H2O + N-Succinyl-LL-2,6-diaminoheptanedioate → LL-2,6-Diaminoheptanedioate + Succinate in the cytosol. Succinyl-diaminopimelate desuccinylase (EC 3.5.1.18), encoded by dapE.
- LL-2,6-Diaminoheptanedioate ⇌ Meso-2,6-Diaminoheptanedioate in the cytosol. Diaminopimelate epimerase (EC 5.1.1.7), encoded by WP_045108557.1.
- Meso-2,6-Diaminoheptanedioate + H+ → CO2 + L-Lysine in the cytosol. Diaminopimelate decarboxylase (EC 4.1.1.20), encoded by WP_045108556.1 or lysA.
- H+ + L-Lysine → 1,5-Diaminopentane + CO2 in the cytosol. Lysine decarboxylase (EC 4.1.1.18), encoded by WP_045112309.1.

Genes: WP_045111110.1, BT797_RS00975, WP_045109248.1, BT797_RS13105, WP_045112637.1, WP_045108556.1, lysA, WP_045108557.1, dapB, dapA, WP_045112309.1, dapE, WP_045108768.1, WP_045111827.1, WP_045109249.1